Entner-Doudoroff pathway in Thermobifida fusca UPMC 901

Genome GCF_015034585.1 (Actinomycetota); 1 of 1 orthologous groups present.

- Eda, 2-keto-3-deoxy-6-phosphogluconate aldolase (COG0800; EC 4.1.2.14): IM867_RS05215 (WP_011290635.1, 210 aa)
